Pyridoxal 5'-phosphate salvage in Pseudomonas fildesensis

Class: Cofactor metabolism. Proteins placed by automatic annotation (unreviewed entries).

Sub-pathway: pyridoxal 5'-phosphate from pyridoxal
Step 1 of 1: pyridoxal kinase (EC 2.7.1.35). Genes: pdxY (ACR52_06385, A0A0J8G283)
  pyridoxal + ATP = pyridoxal 5'-phosphate + ADP + H(+) [RHEA:10224]

Sub-pathway: pyridoxal 5'-phosphate from pyridoxine 5'-phosphate
Step 1 of 1: pyridoxal 5'-phosphate synthase (EC 1.4.3.5). Genes: pdxH (ACR52_25655, A0A0J8FR63), pdxH (ACR52_01735, A0A0J8G9A3)
  pyridoxine 5'-phosphate + O2 = pyridoxal 5'-phosphate + H2O2 [RHEA:15149]
  pyridoxamine 5'-phosphate + O2 + H2O = pyridoxal 5'-phosphate + H2O2 + NH4(+) [RHEA:15817]
